Organism: Triticum aestivum
Source: MapMan bin assignment (PLAZA 5.0)

Protein factor (7):
- LOC123048560 (zinc finger CCCH domain-containing protein 19-like)
- LOC123094066 (zinc finger CCCH domain-containing protein 44)
- LOC123104525 (zinc finger CCCH domain-containing protein 19)
- LOC123106203 (zinc finger CCCH domain-containing protein 44-like)
- LOC123112805 (zinc finger CCCH domain-containing protein 19)
- LOC123122289 (zinc finger CCCH domain-containing protein 19)
- LOC123181300 (zinc finger CCCH domain-containing protein 19-like)

SiRNA-binding factor (3):
LOC123190168, LOC123054275, LOC123046434

MapMan bin: Chromatin organisation > DNA methylation > RNA-directed DNA methylation (RdDM) pathway > non-canonical RdDM pathway
Identifier: 12.5.1.15
Parent bin: Chromatin organisation > DNA methylation > RNA-directed DNA methylation (RdDM) pathway
Child terms with annotated genes: Chromatin organisation > DNA methylation > RNA-directed DNA methylation (RdDM) pathway > non-canonical RdDM pathway > protein factor (NERD) (7); Chromatin organisation > DNA methylation > RNA-directed DNA methylation (RdDM) pathway > non-canonical RdDM pathway > siRNA-binding factor (AGO2) (3)
